EMBL GEMs Woeseia oceani XK5: Methylglyoxal Metabolism
Organism: Woeseia oceani XK5
5 reactions and 3 genes.
The model file names no subsystems; reactions are grouped by the subsystem or pathway that their identifiers have in BiGG, VMH, KEGG or MetaCyc, so a group may be only a fragment of its pathway.

- Dihydroxyacetone phosphate => Methylglyoxal + Phosphate in the cytosol. Methylglyoxal synthase (EC 4.2.3.3), spontaneous (no gene).
- H+ + Methylglyoxal + NADPH => Acetol + NADP+ in the cytosol. Aldose reductase (methylglyoxal) (EC 1.1.1.-), encoded by WP_082989846.1.
- H+ + Methylglyoxal + NADPH => L-Lactaldehyde + NADP+ in the cytosol. L-Lactaldehyde:NADP+ 1-oxidoreductase (EC 1.2.1.49), no gene assigned.
- Reduced glutathione + Methylglyoxal => (R)-S-Lactoylglutathione in the cytosol. Lactoylglutathione lyase (EC 4.4.1.5), encoded by WP_068617564.1.
- H2O + (R)-S-Lactoylglutathione => Reduced glutathione + H+ + D-Lactate in the cytosol. Hydroxyacylglutathione hydrolase (EC 3.1.2.6), encoded by WP_068619483.1.

Genes: WP_082989846.1, WP_068619483.1, WP_068617564.1